MapMan bin: Protein biosynthesis > aminoacyl-tRNA synthetase activities > glutamyl-tRNA-dependent amidotransferase complex > component GatC
Species: Sequoiadendron giganteum
Database: MapMan bin assignment (PLAZA 5.0)
Identifier: 17.2.8.3
Parent bin: Protein biosynthesis > aminoacyl-tRNA synthetase activities > glutamyl-tRNA-dependent amidotransferase complex

Genes assigned to this bin (1):
- SEGI_35319
